Organism: Paenibacillus methanolicus. Proteins placed by automatic annotation (unreviewed entries).

Member: tRNA (guanine(46)-N(7))-methyltransferase (EC 2.1.1.33). Genes: trmB (BCM02_112112, A0A5S5BT62)
  guanosine(46) in tRNA + S-adenosyl-L-methionine = N(7)-methylguanosine(46) in tRNA + S-adenosyl-L-homocysteine [RHEA:42708]

Pathway: N(7)-methylguanine-tRNA biosynthesis (trna modification) in Paenibacillus methanolicus.
